Organism: Rubrobacter taiwanensis. Proteins placed by automatic annotation (unreviewed entries).

Sub-pathway: D-ribose 5-phosphate from D-ribulose 5-phosphate (non-oxidative stage)
Step 1 of 1: ribose-5-phosphate isomerase (EC 5.3.1.6). Genes: rpiA (E0L93_00570, A0A4R1BTI8)
  aldehydo-D-ribose 5-phosphate = D-ribulose 5-phosphate [RHEA:14657]

Sub-pathway: D-glyceraldehyde 3-phosphate and beta-D-fructose 6-phosphate from D-ribose 5-phosphate and D-xylulose 5-phosphate (non-oxidative stage)
Step 2 of 3: transaldolase (EC 2.2.1.2). Genes: tal (E0L93_03865, A0A4R1BQQ9)
  D-sedoheptulose 7-phosphate + D-glyceraldehyde 3-phosphate = D-erythrose 4-phosphate + beta-D-fructose 6-phosphate [RHEA:17053]

Sub-pathway: D-ribulose 5-phosphate from D-glucose 6-phosphate (oxidative stage)
Step 1 of 3: glucose-6-phosphate dehydrogenase (NADP(+)) (EC 1.1.1.49); glucose-6-phosphate dehydrogenase [NAD(P)(+)] (EC 1.1.1.363). Genes: zwf (E0L93_02455, A0A4R1BRA6), zwf (E0L93_03855, A0A4R1BRV2)
  D-glucose 6-phosphate + NADP(+) = 6-phospho-D-glucono-1,5-lactone + NADPH + H(+) [RHEA:15841]
Step 2 of 3: 6-phosphogluconolactonase (EC 3.1.1.31). Genes: pgl (E0L93_03845, A0A4R1BS86)
  6-phospho-D-glucono-1,5-lactone + H2O = 6-phospho-D-gluconate + H(+) [RHEA:12556]

Pathway: pentose phosphate pathway (carbohydrate degradation) in Rubrobacter taiwanensis.
